MapMan bin: Amino acid metabolism > degradation > branched-chain amino acid > acyl-CoA dehydrogenase oxidation > ETF electron transfer flavoprotein heterodimer > subunit beta
Species: Chlamydomonas reinhardtii
Database: MapMan bin assignment (PLAZA 5.0)
Identifier: 4.2.7.8.1.2
Parent bin: Amino acid metabolism > degradation > branched-chain amino acid > acyl-CoA dehydrogenase oxidation > ETF electron transfer flavoprotein heterodimer

Genes assigned to this bin (1):
- CHLRE_12g554953v5 (uncharacterized protein)
